DNA damage response > DNA damage sensing and signalling > DNA damage checkpoint activation > 9-1-1 DNA damage sensor complex > component HUS1
Aquilegia oxysepala, MapMan bin assignment (PLAZA 5.0)

Identifier: 14.1.3.2.3
Parent bin: DNA damage response > DNA damage sensing and signalling > DNA damage checkpoint activation > 9-1-1 DNA damage sensor complex

Genes assigned to this bin (1):
- Aqoxy7G02198
